D-ribose degradation in Psychrobacillus lasiicapitis

Class: Carbohydrate metabolism. Proteins placed by automatic annotation (unreviewed entries).

Sub-pathway: D-ribose 5-phosphate from beta-D-ribopyranose
Step 2 of 2: ribokinase (EC 2.7.1.15). Genes: rbsK (FG382_12790, A0A544T4X8), rbsK (FG382_12745, A0A544T4Y1)
  D-ribose + ATP = D-ribose 5-phosphate + ADP + H(+) [RHEA:13697]
